Glycine, serine and threonine metabolism - Hymenobacter cellulosivorans
KEGG pathway hcf00260
Organism: Hymenobacter cellulosivorans (Prokaryotes > Bacteria > Bacteroidota > Hymenobacter)
The steps and any description are KEGG's general ones. This genome's genes are matched to them by orthology.
Only part of this genome's gene assignments is listed here.
Class: Metabolism > Amino acid metabolism

[Threonine biosynthesis, aspartate => homoserine => threonine (module M00018, complete in this genome)]
Step 1: L-Aspartate => 4-Phospho-L-aspartate. ATP + L-Aspartate <=> ADP + 4-Phospho-L-aspartate (R00480, EC 2.7.2.4). Catalysed by aspartate kinase: MUN80_13820, MUN80_16510; bifunctional aspartokinase / homoserine dehydrogenase 1: thrA (MUN80_04580).
Step 2: 4-Phospho-L-aspartate => L-Aspartate 4-semialdehyde. L-Aspartate 4-semialdehyde + Orthophosphate + NADP+ <=> 4-Phospho-L-aspartate + NADPH + H+ (R02291, EC 1.2.1.11). Catalysed by aspartate-semialdehyde dehydrogenase: MUN80_01530.
Step 3: L-Aspartate 4-semialdehyde <=> L-Homoserine. L-Homoserine + NAD+ <=> L-Aspartate 4-semialdehyde + NADH + H+ (R01773, EC 1.1.1.3). Catalysed by homoserine dehydrogenase: MUN80_01600; bifunctional aspartokinase / homoserine dehydrogenase 1: thrA. Alternatively: L-Homoserine + NADP+ <=> L-Aspartate 4-semialdehyde + NADPH + H+ (R01775, EC 1.1.1.3). Catalysed by homoserine dehydrogenase: MUN80_01600; bifunctional aspartokinase / homoserine dehydrogenase 1: thrA.
Step 4: L-Homoserine => O-Phospho-L-homoserine. ATP + L-Homoserine <=> ADP + O-Phospho-L-homoserine (R01771, EC 2.7.1.39). Catalysed by homoserine kinase: MUN80_04585.
Step 5: O-Phospho-L-homoserine => L-Threonine. O-Phospho-L-homoserine + H2O <=> L-Threonine + Orthophosphate (R01466, EC 4.2.3.1). Catalysed by threonine synthase: thrC (MUN80_04590), MUN80_09935.

[Glycine cleavage system (module M00621, complete in this genome)]
Step 1: Glycine + Lipoylprotein <=> [Protein]-S8-aminomethyldihydrolipoyllysine + CO2 (R03425, EC 1.4.4.2). Catalysed by glycine cleavage system P protein (glycine dehydrogenase): gcvP (MUN80_03005).
Step 2: [Protein]-S8-aminomethyldihydrolipoyllysine + Tetrahydrofolate <=> Dihydrolipoylprotein + 5,10-Methylenetetrahydrofolate + Ammonia (R04125, EC 2.1.2.10). Catalysed by glycine cleavage system T protein (aminomethyltransferase): gcvT (MUN80_24250).
Step 3: Dihydrolipoylprotein => Lipoylprotein. Dihydrolipoylprotein + NAD+ <=> Lipoylprotein + NADH + H+ (R03815, EC 1.8.1.4). Catalysed by dihydrolipoyl dehydrogenase: lpdA (MUN80_02875), lpdA (MUN80_11855).
Step 4: From the substrate of step 2: Glycine + Tetrahydrofolate => Ammonia + 5,10-Methylenetetrahydrofolate. Glycine + Tetrahydrofolate + NAD+ <=> 5,10-Methylenetetrahydrofolate + Ammonia + CO2 + NADH + H+ (R01221, EC 1.4.1.27). Catalysed by glycine cleavage system P protein (glycine dehydrogenase): gcvP; dihydrolipoyl dehydrogenase: lpdA; glycine cleavage system T protein (aminomethyltransferase): gcvT; glycine cleavage system H protein: gcvH (MUN80_01760).

[Serine biosynthesis, glycerate-3P => serine (module M00020, partly present)]
Step 1: 3-Phospho-D-glycerate <=> 3-Phosphonooxypyruvate. 3-Phospho-D-glycerate + NAD+ <=> 3-Phosphonooxypyruvate + NADH + H+ (R01513, EC 1.1.1.95). Catalysed by D-3-phosphoglycerate dehydrogenase / 2-oxoglutarate reductase: MUN80_10875, MUN80_16020, serA (MUN80_23535).
Step 2: 3-Phosphonooxypyruvate <=> O-Phospho-L-serine. O-Phospho-L-serine + 2-Oxoglutarate <=> 3-Phosphonooxypyruvate + L-Glutamate (R04173, EC 2.6.1.52). Catalysed by phosphoserine aminotransferase: MUN80_16605.
Step 3: O-Phospho-L-serine => L-Serine. Reaction R00582.

[Further reactions]
* Glycine <=> L-Serine. 5,10-Methylenetetrahydrofolate + Glycine + H2O <=> Tetrahydrofolate + L-Serine (R00945, EC 2.1.2.1). Catalysed by glycine hydroxymethyltransferase: MUN80_04875.
* L-Serine => Pyruvate. L-Serine <=> Pyruvate + Ammonia (R00220, EC 4.3.1.17, 4.3.1.19). Catalysed by L-serine dehydratase: sdaAA (MUN80_06895), sdaAB (MUN80_18680); threonine dehydratase: ilvA (MUN80_25660).
* L-Threonine <=> Glycine. L-Threonine <=> Glycine + Acetaldehyde (R00751, EC 4.1.2.48). Catalysed by threonine aldolase: MUN80_22280.
* Glycine <=> L-2-Amino-3-oxobutanoic acid. Acetyl-CoA + Glycine <=> CoA + L-2-Amino-3-oxobutanoic acid (R00371, EC 2.3.1.29). Catalysed by glycine C-acetyltransferase: kbl (MUN80_03270), MUN80_17855.
* Glycine <=> L-Allothreonine. L-Allothreonine <=> Glycine + Acetaldehyde (R06171, EC 4.1.2.48). Catalysed by threonine aldolase: MUN80_22280.
* L-Threonine => 2-Oxobutanoate. L-Threonine <=> 2-Oxobutanoate + Ammonia (R00996, EC 4.3.1.19). Catalysed by threonine dehydratase: ilvA.
* L-Serine <=> D-Serine (R00589, EC 5.1.1.10). Catalysed by amino-acid racemase: MUN80_13905, MUN80_16440.
* L-Serine => Phosphatidylserine. CDP-diacylglycerol + L-Serine <=> CMP + Phosphatidylserine (R01800, EC 2.7.8.8). Catalysed by CDP-diacylglycerol---serine O-phosphatidyltransferase: MUN80_07805.
* L-Serine => L-Tryptophan. L-Serine + Indoleglycerol phosphate <=> L-Tryptophan + D-Glyceraldehyde 3-phosphate + H2O (R02722, EC 4.2.1.20). Catalysed by tryptophan synthase alpha chain: trpA (MUN80_14665); tryptophan synthase beta chain: trpB (MUN80_14660).
* 2-Phospho-D-glycerate <=> 3-Phospho-D-glycerate (R01518, EC 5.4.2.11, 5.4.2.12). Catalysed by 2,3-bisphosphoglycerate-dependent phosphoglycerate mutase: MUN80_13550; 2,3-bisphosphoglycerate-independent phosphoglycerate mutase: gpmI (MUN80_04550).

[Modules complete in this genome]
* Threonine biosynthesis, aspartate => homoserine => threonine (M00018)
* Glycine cleavage system (M00621)
